DTTP biosynthesis in Muribaculum gordoncarteri

Class: Pyrimidine metabolism. Proteins placed by automatic annotation (unreviewed entries).

Member: thymidylate synthase (EC 2.1.1.45). Genes: thyA (E7746_13465, A0A4P7VR66)
  dUMP + (6R)-5,10-methylene-5,6,7,8-tetrahydrofolate = 7,8-dihydrofolate + dTMP [RHEA:12104]
